A pathway in Gallus gallus.

Interactions (the order is not curated; it follows the arrows of the diagram):
1. Dopamine is converted to Dopamine
2. Dopamine leads to ROS (dashed line)
3. ROS leads to [Apoptosis Pathway] (dashed line)
4. SNCA is converted to vesicle (aggretion of misfolded mutatant; PMID 15896322)
5. SNCA is converted to SNCA (O-glycosylation)
6. LRRK2 [mitochondria] leads to [MAPK Signaling] (dashed line)
7. LRRK2 [mitochondria] leads to [WNT Signaling] (dashed line)
8. L-Tyrosine is converted to L-DOPA (stimulated by TH (itself inhibited by SNCA))
9. L-DOPA is converted to Dopamine (stimulated by DDC)
10. MIR18A inhibits UBE2G1 (PMID 20371350)
11. CYCS [mitochondria] is converted to CYCS (inhibited by PINK1 [mitochondria])
12. UCHL1 is converted to vesicle (Aggregation of misfolded mutant)
13. hsa-mir-26b inhibits PRKN
14. PRKN is converted to vesicle (Aggregation of misfolded mutant)
15. (CASP9, CYCS, APAF1) stimulates (CASP6, CASP2, CASP7, CASP3)
16. (CASP6, CASP2, CASP7, CASP3) leads to [Apoptosis Pathway] (dashed line)
17. (hsa-mir-503, hsa-mir-34C, hsa-mir-26A1, hsa-mir-26A2, hsa-mir-34B) inhibits CCNE2 (PMID 19461653, 19524505, 19956200)
18. hsa-mir-195 inhibits CCNE1 (PMID 23383003)
19. (hsa-mir-26B, hsa-mir-375) inhibits CASP3 (PMID 20584986, 19088304)
20. Ubiquitin pathway components leads to Targets for Ub degradation (stimulated by PRKN; dashed line; PMID 15229644)
21. Targets for Ub degradation leads to Ubiquitin pathway components (stimulated by UCHL1; dashed line)
22. Indirect action leads to Indirect action (dashed line)

Also drawn, without a connecting line: hsa:7317 hsa:7318 (UBA1, UBA7); hsa:1432 hsa:5600 hsa:5603 hsa:6300 (MAPK12, MAPK11, MAPK14, MAPK13); hsa:7332 hsa:9246 (UBE2L3, UBE2L6); DAT; HTRA2 [mitochondria]; PARK7 [mitochondria]; UBB; GPR37; SYT11; SEPT5; SNCAIP; EPRS; ATXN2; hsa-mir-132; hsa-mir-433; hsa-mir-338; hsa-mir-503; hsa-mir-19A; hsa-let-7g RNA; hsa-mir-16-2; hsa-mir-34B; hsa-mir-19B1; hsa-mir-370; hsa-mir-1294; hsa-mir-34C; hsa-mir-19B2; hsa-mir-431; hsa-mir-30E; hsa-mir-26A1; hsa-mir-485; hsa-mir-873; hsa-mir-30A; hsa-mir-26A2; hsa-mir-127; hsa-mir-136; hsa-mir-26B; hsa-mir-128-1; hsa-mir-212; hsa-mir-195; hsa-mir-128-2; hsa-mir-10A; MIR18A; hsa-mir-409; hsa-mir-1224; hsa-mir-375; hsa-mir-4448

Genes and proteins (71): EPRS, DDC, UCHL1, PRKN, SNCA, TH, LRRK2, PINK1, PARK7, HTRA2, CYCS, GPR37, SEPT5, SNCAIP, UBB, UBA1, UBA7, UBE2L3, UBE2L6, UBE2J2, UBE2G1, UBE2G2, UBE2J1, ATXN2, SYT11, CCNE1, CCNE2, MAPK12, MAPK11, MAPK14, MAPK13, CASP6, CASP9, CASP2, CASP7, CASP3, APAF1, hsa-mir-132, hsa-mir-19A, hsa-mir-19B1, hsa-mir-19B2, hsa-mir-485, hsa-mir-127, hsa-mir-128-1, hsa-mir-128-2, hsa-mir-409, hsa-let-7g, hsa-mir-433, hsa-mir-370, hsa-mir-873, hsa-mir-431, hsa-mir-136, hsa-mir-212, hsa-mir-10A, hsa-mir-1224, hsa-mir-4448, hsa-mir-338, hsa-mir-16-2, hsa-mir-1294, hsa-mir-30E, hsa-mir-30A, hsa-mir-503, hsa-mir-34C, hsa-mir-26A1, hsa-mir-26A2, hsa-mir-34B, hsa-mir-195, hsa-mir-26B, MIR18A, hsa-mir-375, hsa-mir-26b

Metabolites: ROS (CHEBI:29191), L-Tyrosine (KEGG Compound C00082), L-DOPA (KEGG Compound C00355), Dopamine (KEGG Compound C03758)

This is the pathway: Parkinson's disease pathway
Organism: Gallus gallus. WikiPathways WP2371.
This pathway was inferred from Homo sapiens pathway WP2371.gpml (WP2371_r119919) with a 87.0% conversion rate.
Classified as: neurodegenerative disease; neurodegenerative pathway; dopaminergic neuron; Lewy body dementia; Parkinson's disease; disease pathway; Parkinson's disease pathway

Most people with Parkinson's disease have idiopathic Parkinson's disease (having no specific known cause). A small proportion of cases, however, can be attributed to known genetic factors. Mutations in specific genes have been conclusively shown to cause PD. These genes code for alpha-synuclein (SNCA), parkin (PRKN), leucine-rich repeat kinase 2 (LRRK2 or dardarin), PTEN-induced putative kinase 1 (PINK1), DJ-1 and ATP13A2.[4][22] In most cases, people with these mutations will develop PD. With the exception of LRRK2, however, they account for only a small minority of cases of PD.[4] The most extensively studied PD-related genes are SNCA and LRRK2. Mutations in genes including SNCA, LRRK2 and glucocerebrosidase (GBA) have been found to be risk factors for sporadic PD. The role of the SNCA gene is important in PD because the alpha-synuclein protein is the main component of Lewy bodies.[22] Missense mutations of the gene (in which a single nucleotide is changed), and duplications and triplications of the locus containing it have been found in different groups with familial PD. Mutations in LRRK2 are the most common known cause of familial and sporadic PD, accounting for approximately 5% of individuals with a family history of the disease and 3% of sporadic cases.


Sources: [http://en.wikipedia.org/wiki/Parkinson's_disease wikipedia], [https://www.qiagen.com/geneglobe/pathwayview.aspx?pathwayID=345 Qiagen], and [http://www.genome.jp/kegg/pathway/hsa/hsa05012.html KEGG].

Proteins on this pathway have targeted assays available via the [https://assays.cancer.gov/available_assays?wp_id=WP2371 CPTAC Assay Portal]

Linked pathways: Apoptosis Pathway; Oxidative Phosphorylation; MAPK Signaling; WNT Signaling
Diagram labels: Toxicity; Mitochondrial Dysfunction; Aggregation; Dopamine oxidation; Ub Proteosome System Dysfunction; Parkinson's disease genes: pathogenic mutations; Oxidative Stress; Protein; Block of normal function for mutated genes; Cell Death; O-glycosylation; Dopaminergic Neuron; miRNA differentially expressed in PD vs PD-Dementia (measured in blood serum); miRNA differentially expressed in PD (measured in cerebrospinal fluid); miRNA differentially expressed in PD (measured in blood serum); Based on Tables 1, 2 and S3 from Burgos et al, PLoS ONE 2014 May.
Literature for components:
- SNCA: PMID 15054086
- PINK1: PMID 15505146
- PARK7: PMID 15503154
- hsa-mir-26b: PMID 19088304
References:
- Vila M et al. (2003) Targeting programmed cell death in neurodegenerative diseases. Nat Rev Neurosci. PMID 12728264
- Ren Y et al. (2003) Parkin binds to alpha/beta tubulin and increases their ubiquitination and degradation. J Neurosci. PMID 12716939
- Corti O et al. (2003) The p38 subunit of the aminoacyl-tRNA synthetase complex is a Parkin substrate: linking protein biosynthesis and neurodegeneration. Hum Mol Genet. PMID 12783850
- Vila M et al. (2008) Mitochondrial alterations in Parkinson's disease: new clues. J Neurochem. PMID 18680555
- Sidhu A et al. (2004) Does alpha-synuclein modulate dopaminergic synaptic content and tone at the synapse? FASEB J. PMID 15054086
- Machida Y et al. (2005) Common anti-apoptotic roles of parkin and alpha-synuclein in human dopaminergic cells. Biochem Biophys Res Commun. PMID 15896322
- Hafner M et al. (2010) Transcriptome-wide identification of RNA-binding protein and microRNA target sites by PAR-CLIP. Cell. PMID 20371350
- Kota J et al. (2009) Therapeutic microRNA delivery suppresses tumorigenesis in a murine liver cancer model. Cell. PMID 19524505
- Kahle PJ et al. (2004) How does parkin ligate ubiquitin to Parkinson's disease? EMBO Rep. PMID 15229644
- Mizuno Y et al. (2008) Progress in the pathogenesis and genetics of Parkinson's disease. Philos Trans R Soc Lond B Biol Sci. PMID 18426756
- Staropoli JF et al. (2003) Parkin is a component of an SCF-like ubiquitin ligase complex and protects postmitotic neurons from kainate excitotoxicity. Neuron. PMID 12628165
- Singleton A (2004) What does PINK1 mean for Parkinson diseases? Neurology. PMID 15505146
- Moore DJ et al. (2005) Molecular pathophysiology of Parkinson's disease. Annu Rev Neurosci. PMID 16022590
- Gennarino VA et al. (2009) MicroRNA target prediction by expression analysis of host genes. Genome Res. PMID 19088304
- Abdelmohsen K et al. (2010) miR-375 inhibits differentiation of neurites by lowering HuD levels. Mol Cell Biol. PMID 20584986
- Thomas B et al. (2007) Parkinson's disease. Hum Mol Genet. PMID 17911161
- Forrest AR et al. (2010) Induction of microRNAs, mir-155, mir-222, mir-424 and mir-503, promotes monocytic differentiation through combinatorial regulation. Leukemia. PMID 19956200
- Abou-Sleiman PM et al. (2004) Causes of Parkinson's disease: genetics of DJ-1. Cell Tissue Res. PMID 15503154
- Hui W et al. (2013) MicroRNA-195 inhibits the proliferation of human glioma cells by directly targeting cyclin D1 and cyclin E1. PLoS One. PMID 23383003
- Burgos K et al. (2014) Profiles of extracellular miRNA in cerebrospinal fluid and serum from patients with Alzheimer's and Parkinson's diseases correlate with disease status and features of pathology. PLoS One. PMID 24797360
- Abou-Sleiman PM et al. (2006) Expanding insights of mitochondrial dysfunction in Parkinson's disease. Nat Rev Neurosci. PMID 16495942
- Hermeking H (2010) The miR-34 family in cancer and apoptosis. Cell Death Differ. PMID 19461653
- Hattori N (2004) [The gene products for familial Parkinson's disease provide us hints to elucidate the mechanisms of nigral degeneration]. Rinsho Shinkeigaku. PMID 15651302
- Cookson MR (2005) The biochemistry of Parkinson's disease. Annu Rev Biochem. PMID 15952880